Multi-process regulation > phosphatidylinositol and inositol phosphate system > biosynthesis > phosphatidylinositol kinase activities > phosphatidylinositol 3,5-bisphosphate biosynthesis scaffold protein (VAC14)
Oryza sativa ssp. indica, MapMan bin assignment (PLAZA 5.0)

Identifier: 27.5.1.4.5
Parent bin: Multi-process regulation > phosphatidylinositol and inositol phosphate system > biosynthesis > phosphatidylinositol kinase activities

Genes assigned to this bin (1):
- OsR498G0305480000.01
